# Protein biosynthesis > ribosome biogenesis > large ribosomal subunit (LSU) > LSU processome > pre-60S ribosomal subunit nuclear assembly > assembly factor (NOP16)

Organism: Brassica oleracea
Source: MapMan bin assignment (PLAZA 5.0)

Genes assigned to this bin (2):
- BolC5t28931H
- BolC8t46828H

Identifier: 17.1.2.2.1.6
Parent bin: Protein biosynthesis > ribosome biogenesis > large ribosomal subunit (LSU) > LSU processome > pre-60S ribosomal subunit nuclear assembly
